# mc3r
Organism: Danio rerio

Ligands in cell-cell communication lists:
1. pomca: listed by CellChatDB, ConnectomeDB2025; MELANOCORTIN signalling; secreted signaling; KEGG: mmu04080; inferred from the human pair; PMID 11024027, 10358030, 10493100, 7774675
2. agrp: listed by ConnectomeDB2025; inferred from the human pair; PMID 11747427, 9311920, 9819197, 9893984
3. asip1: listed by ConnectomeDB2025; inferred from the human pair; PMID 9058374
4. pomcb: listed by CellChatDB; MELANOCORTIN signalling; secreted signaling; KEGG: mmu04080; PMID 11024027